Biotin metabolism in Methylobacterium populi BJ001
Subsystem of AGORA2 Methylobacterium populi BJ001, a genome-scale metabolic model of Methylobacterium populi BJ001, version 2.01. It holds 8 reactions and 9 genes.
Reactions are grouped by the subsystem they have in other AGORA2 strains.

1. 8-amino-7-oxononanoate synthase, EC 2.3.1.47
   L-alanine + H+ + Pimeloyl-CoA ⇌ 8-Amino-7-oxononanoate + CO2 + CoA  (cytoplasm)
   MetaNetX MNXR733

2. adenosylmethionine-8-amino-7-oxononanoate transaminase, EC 2.6.1.62
   8-Amino-7-oxononanoate + S-Adenosyl-L-methionine ⇌ S-Adenosyl-4-methylthio-2-oxobutanoate + 7,8-Diaminononanoate  (cytoplasm)
   Genes: 441620.7.810.peg
   MetaNetX MNXR700

3. dethiobiotin synthase, EC 6.3.3.3
   ATP + CO2 + 7,8-Diaminononanoate → ADP + Dethiobiotin + 3 H+ + phosphate  (cytoplasm)
   Genes: 441620.7.2344.peg
   MetaNetX MNXR1455

4. Biotin synthase, EC 2.8.1.6
   S-Adenosyl-L-methionine + Dethiobiotin + Sulfur → Biotin + 5-Deoxyadenosine + H+ + L-methionine  (cytoplasm)
   Genes: 441620.7.4505.peg
   MetaNetX MNXR81823

5. 8-amino-7-oxononanoate synthase (pimeloyl-ACP), EC 2.3.1.47
   L-alanine + H+ + Pimeloyl-ACP ⇌ 8-Amino-7-oxononanoate + acyl carrier protein + CO2  (cytoplasm)
   Genes: 441620.7.peg.1879 or 441620.7.peg.816

6. biotin-[acetyl-CoA-carboxylase] ligase, irreversible, EC 6.2.1.11, 6.3.4.9, 6.3.4.10, 6.3.4.11, 6.3.4.15
   Biotinyl-5-AMP + Diphosphate → ATP + Biotin + H+  (cytoplasm)
   Genes: g.1485.peg.2176
   MetaNetX MNXR934

7. biotin-carboxyl-carrier-protein:carbon-dioxide ligase (ADP-forming)
   Holocarboxylase (biotin covalent bound to Lys residue of apoC) + ATP + Bicarbonate → ADP + Carboxybiotin-carboxyl-carrier protein + H+ + phosphate  (cytoplasm)
   Genes: unknown gene and g.1485.peg.270 and unknown gene and g.1485.peg.661

8. Biotinidase (Biotin), EC 3.5.1.12
   Biocytin + H2O → Biotin + L-lysine  (cytoplasm)
   Genes: g.1485.peg.3916
   MetaNetX MNXR96331